EMBL GEMs Halomonas desiderata SP1: Murein Recycling
Organism: Halomonas desiderata SP1
28 reactions and 25 genes.
The model file names no subsystems; reactions are grouped by the subsystem or pathway that their identifiers have in BiGG, VMH, KEGG or MetaCyc, so a group may be only a fragment of its pathway.

1. Tripeptide (LalaDgluMdap) transport via ABC system (periplasm) (3PEPTabcpp)
   ATP [cytosol] + H2O [cytosol] + L-alanine-D-glutamate-meso-2,6-diaminoheptanedioate [periplasm] → L-alanine-D-glutamate-meso-2,6-diaminoheptanedioate [cytosol] + ADP [cytosol] + H+ [cytosol] + Phosphate [cytosol]
   Genes: C4S71_RS20350 [WP_086508994_1] and oppB [WP_086508995_1] and WP_086509012.1 and WP_086509536.1 and WP_086509537.1

2. UDP-N-acetylmuramate:L-alanyl-gamma-D-glutamyl-meso-diaminopimelate ligase (UM3PL)
   L-alanine-D-glutamate-meso-2,6-diaminoheptanedioate + ATP + UDP-N-acetylmuramate → ADP + H+ + Phosphate + UDP-N-acetylmuramoyl-L-alanyl-D-gamma-glutamyl-meso-2,6-diaminopimelate  (cytosol)
   Genes: mpl [WP_086508691_1]

3. Tetrapeptide (LalaDgluMdapDala) transport via ABC system (periplasm) (4PEPTabcpp)
   ATP [cytosol] + H2O [cytosol] + L-alanine-D-glutamate-meso-2,6-diaminoheptanedioate-D-alanine [periplasm] → L-alanine-D-glutamate-meso-2,6-diaminoheptanedioate-D-alanine [cytosol] + ADP [cytosol] + H+ [cytosol] + Phosphate [cytosol]
   Genes: C4S71_RS20350 [WP_086508994_1] and oppB [WP_086508995_1] and WP_086509012.1 and WP_086509536.1 and WP_086509537.1

4. UDP-N-acetylmuramate:L-alanyl-gamma-D-glutamyl-meso-diaminopimelate-D-alanine ligase (UM4PL)
   L-alanine-D-glutamate-meso-2,6-diaminoheptanedioate-D-alanine + ATP + UDP-N-acetylmuramate → ADP + H+ + Phosphate + UDP-N-acetylmuramoyl-L-alanyl-D-gamma-glutamyl-meso-2,6-diaminopimelate-D-alanine  (cytosol)
   Genes: mpl [WP_086508691_1]

5. UDP-N-acetylmuramoyl-L-alanyl-D-gamma-glutamyl-meso-2,6-diaminopimelate-D-alanine L,D-carboxypeptidase (UM4PCP)
   H2O + UDP-N-acetylmuramoyl-L-alanyl-D-gamma-glutamyl-meso-2,6-diaminopimelate-D-alanine → D-Alanine + UDP-N-acetylmuramoyl-L-alanyl-D-gamma-glutamyl-meso-2,6-diaminopimelate  (cytosol)

6. GlcNAc-anhMurNAc transport in via proton symport (periplasm) (AGMt2pp)
   N-Acetyl-D-glucosamine(anhydrous)N-Acetylmuramic acid [periplasm] + H+ [periplasm] → N-Acetyl-D-glucosamine(anhydrous)N-Acetylmuramic acid [cytosol] + H+ [cytosol]
   Genes: C4S71_RS08665 [WP_086510277_1]

7. N-Acetyl-D-glucosamine(anhydrous)N-Acetylmuramyl beta -1,4-N-acetylglucosaminidase (AGMH)
   N-Acetyl-D-glucosamine(anhydrous)N-Acetylmuramic acid + H2O → N-Acetyl-D-glucosamine + 1,6-anhydrous-N-Acetylmuramate  (cytosol)
   Genes: WP_086509623.1

8. N-acetylglucosamine kinase (ACGAMK), EC 2.7.1.59
   N-Acetyl-D-glucosamine + ATP → N-Acetyl-D-glucosamine 6-phosphate + ADP + H+  (cytosol)

9. 1,6-anhydrous-N-Acetylmuramate kinase (ANHMK)
   1,6-anhydrous-N-Acetylmuramate + ATP + H2O → N-acetylmuramate 6-phosphate + ADP + H+  (cytosol)
   Genes: WP_086510432.1

10. D-alanine-D-alanine dipeptidase (ALAALAD), EC 3.4.13.22
   D-Alanyl-D-alanine + H2O → 2 D-Alanine  (cytosol)
   Genes: WP_086508262.1

11. L-alanyl-gamma-L-glutamate peptidase (LALGP), EC 3.4.13.18
   L-alanine-L-glutamate + H2O → L-Alanine + L-Glutamate  (cytosol)
   Genes: WP_086508648.1

12. Murein D,D-endopeptidase (murein5px4p) (periplasm) (MDDEP3pp)
   H2O + Two disacharide linked murein units, pentapeptide crosslinked tetrapeptide (A2pm->D-ala) (middle of chain) → Two linked disacharide pentapeptide and tetrapeptide murein units (uncrosslinked, middle of chain)  (periplasm)
   Genes: WP_086508627.1 or WP_086510034.1

13. Murein D,D-endopeptidase (murein4px4px4p) (periplasm) (MDDEP4pp)
   H2O + Three disacharide linked murein units (tetrapeptide crosslinked tetrapeptide (A2pm->D-ala) & tetrapeptide corsslinked tetrapeptide (A2pm->D-ala)) (middle of chain) → Three disacharide linked murein units (tetrapeptide crosslinked tetrapeptide (A2pm->D-ala), one uncrosslinked tetrapaptide) (middle of chain)  (periplasm)
   Genes: WP_086508627.1 or WP_086510034.1

14. Murein lytic transglycosylase (murein4px4p4p) (periplasm) (MLTGY4pp)
   Three disacharide linked murein units (tetrapeptide crosslinked tetrapeptide (A2pm->D-ala), one uncrosslinked tetrapaptide) (middle of chain) → N-Acetyl-D-glucosamine(anhydrous)N-Acetylmuramyl-tetrapeptide + Two disacharide linked murein units, tetrapeptide corsslinked tetrapeptide (A2pm->D-ala) (middle of chain)  (periplasm)
   Genes: WP_086508758.1 or WP_086509784.1 or WP_086510339.1 or WP_086511436.1 or WP_086511602.1

15. GlcNAc-anhMurNAc tetrapeptide transport in via proton symport (periplasm) (AGM4Pt2pp)
   N-Acetyl-D-glucosamine(anhydrous)N-Acetylmuramyl-tetrapeptide [periplasm] + H+ [periplasm] → N-Acetyl-D-glucosamine(anhydrous)N-Acetylmuramyl-tetrapeptide [cytosol] + H+ [cytosol]
   Genes: C4S71_RS08665 [WP_086510277_1]

16. N-Acetyl-D-glucosamine(anhydrous)N-Acetylmuramyl-tetrapeptide amidase (AGM4PA)
   N-Acetyl-D-glucosamine(anhydrous)N-Acetylmuramyl-tetrapeptide + H2O → L-alanine-D-glutamate-meso-2,6-diaminoheptanedioate-D-alanine + N-Acetyl-D-glucosamine(anhydrous)N-Acetylmuramic acid  (cytosol)
   Genes: WP_086511417.1

17. N-Acetyl-D-glucosamine(anhydrous)N-Acetylmuramyl-tetrapeptide beta -1,4-N-acetylglucosaminidase (AGM4PH)
   N-Acetyl-D-glucosamine(anhydrous)N-Acetylmuramyl-tetrapeptide + H2O → N-Acetyl-D-glucosamine + 1,6-anhydrous-N-Acetylmuramyl-tetrapeptide  (cytosol)
   Genes: WP_086509623.1

18. Anhydrous-N-Acetylmuramyl-tetrapeptide amidase (AM4PA)
   1,6-anhydrous-N-Acetylmuramyl-tetrapeptide + H2O → L-alanine-D-glutamate-meso-2,6-diaminoheptanedioate-D-alanine + 1,6-anhydrous-N-Acetylmuramate  (cytosol)
   Genes: WP_086511417.1

19. Murein D,D-endopeptidase (murein4px4p) (periplasm) (MDDEP1pp)
   H2O + Two disacharide linked murein units, tetrapeptide corsslinked tetrapeptide (A2pm->D-ala) (middle of chain) → Two linked disacharide tetrapeptide murein units (uncrosslinked, middle of chain)  (periplasm)
   Genes: WP_086508627.1 or WP_086510034.1

20. Murein lytic transglycosylase (murein4p4p) (periplasm) (MLTGY1pp)
   Two linked disacharide tetrapeptide murein units (uncrosslinked, middle of chain) → 2 N-Acetyl-D-glucosamine(anhydrous)N-Acetylmuramyl-tetrapeptide  (periplasm)
   Genes: WP_086508758.1 or WP_086509784.1 or WP_086510339.1 or WP_086511436.1 or WP_086511602.1

21. Murein L,D-endopeptidase (murein3px3p) (periplasm) (MLDEP1pp)
   H2O + Two disacharide linked murein units, tripeptide crosslinked tripeptide (A2pm->A2pm) (middle of chain) → Two linked disacharide tripeptide murein units (uncrosslinked, middle of chain)  (periplasm)
   Genes: WP_086508120.1 or WP_086508369.1 or WP_086508970.1 or WP_086509144.1 or WP_086509377.1 or WP_086510684.1

22. Murein lytic transglycosylase (murein3p3p) (periplasm) (MLTGY3pp)
   Two linked disacharide tripeptide murein units (uncrosslinked, middle of chain) → 2 N-Acetyl-D-glucosamine(anhydrous)N-Acetylmuramyl-tripeptide  (periplasm)
   Genes: WP_086508758.1 or WP_086509784.1 or WP_086510339.1 or WP_086511436.1 or WP_086511602.1

23. GlcNAc-anhMurNAc tripeptide transport in via proton symport (periplasm) (AGM3Pt2pp)
   N-Acetyl-D-glucosamine(anhydrous)N-Acetylmuramyl-tripeptide [periplasm] + H+ [periplasm] → N-Acetyl-D-glucosamine(anhydrous)N-Acetylmuramyl-tripeptide [cytosol] + H+ [cytosol]
   Genes: C4S71_RS08665 [WP_086510277_1]

24. N-Acetyl-D-glucosamine(anhydrous)N-Acetylmuramyl-tripeptide amidase (AGM3PA)
   N-Acetyl-D-glucosamine(anhydrous)N-Acetylmuramyl-tripeptide + H2O → L-alanine-D-glutamate-meso-2,6-diaminoheptanedioate + N-Acetyl-D-glucosamine(anhydrous)N-Acetylmuramic acid  (cytosol)
   Genes: WP_086511417.1

25. N-Acetyl-D-glucosamine(anhydrous)N-Acetylmuramyl-tripeptide beta -1,4-N-acetylglucosaminidase (AGM3PH)
   N-Acetyl-D-glucosamine(anhydrous)N-Acetylmuramyl-tripeptide + H2O → N-Acetyl-D-glucosamine + 1,6-anhydrous-N-Acetylmuramyl-tripeptide  (cytosol)
   Genes: WP_086509623.1

26. Anhydrous-N-Acetylmuramyl-tripeptide amidase (AM3PA)
   1,6-anhydrous-N-Acetylmuramyl-tripeptide + H2O → L-alanine-D-glutamate-meso-2,6-diaminoheptanedioate + 1,6-anhydrous-N-Acetylmuramate  (cytosol)
   Genes: WP_086511417.1

27. Murein L,D-endopeptidase (murein5px3p) (periplasm) (MLDEP2pp)
   H2O + Two disacharide linked murein units, pentapeptide corsslinked tripeptide (A2pm->A2pm) (middle of chain) → Two linked disacharide pentapeptide and tripeptide murein units (uncrosslinked, middle of chain)  (periplasm)
   Genes: WP_086508120.1 or WP_086508369.1 or WP_086508970.1 or WP_086509144.1 or WP_086509377.1 or WP_086510684.1

28. Murein lytic transglycosylase (murein4p3p) (periplasm) (MLTGY2pp)
   Two linked disacharide tetrapeptide and tripeptide murein units (uncrosslinked, middle of chain) → N-Acetyl-D-glucosamine(anhydrous)N-Acetylmuramyl-tripeptide + N-Acetyl-D-glucosamine(anhydrous)N-Acetylmuramyl-tetrapeptide  (periplasm)
   Genes: WP_086508758.1 or WP_086509784.1 or WP_086510339.1 or WP_086511436.1 or WP_086511602.1